Lipoprotein biosynthesis (signal peptide cleavage) in Clostridium magnum DSM 2767

Class: Protein modification. Proteins placed by automatic annotation (unreviewed entries).

Other members. Genes: lspA_2 (CLMAG_26900, A0A161XEL3), lspA_1 (CLMAG_12400, A0A162UQP7)
